phenolic malonylglucosides biosynthesis

Organism: Zea mays M162W
Source: MaizeGDB_E2P2_M162W E2P2 pathway table (computationally predicted pathway/genome database)

Identifier: PWY-6930
Pathway class: Aromatic Compound Biosynthesis; Metabolic Clusters
Evidence in the reference record: experimental
References: PMID 15860007, 20626660

Summary (from the reference record of this pathway):
General Background Plants must confront many different dangerous xenobiotic compounds in their environments. Often, plant enzymes modify these compounds to change their reactivity and/or subcellular localization in order to render them less toxic [PMID 20626660]. Glycosylation, glutathione conjugation, sulfonylation, and other modifications have been observed in many plant species and their role in detoxification has been compared to xenobiotic modifications that take place in the liver [PMID 7894495]. Sometimes, multiple modifications may be introduced sequentially, such as the glycosylation followed by malonylation depicted in this pathway [PMID 6303788, 1832837, 20626660, 11598135]. About This Pathway Naphthols are phenolic xenobiotic compounds that may be encountered in the soil by plants. Studies on tobacco cultured cells indicate that naphthols are harmful. Not surprisingly, tobacco, as well as several other plant species, including Arabidopsis thaliana, Medicago truncatula, and Oryza sativa (rice) modify naphthols forming compounds such as 2-naphthol 6'-O-malonylglucoside [PMID 15860007, 20626660]. In this pathway, glucosyl moieties are first introduced by glucosyltransferases. When plants are grown in liquid media, glucosylated naphthols are excreted into the solution by some plant species, including Arabidopsis and tobacco [PMID 20626660]. However, malonyltransferases, such as two enzymes identified in Arabidopsis (PMaT1 and PMaT2) and one in tobacco can further modify the glucosylated naphthols to produce malonylated glucosides. In contrast to the glucosides, these doubly modified compounds appear to be retained within plants, presumably within the vacuole [PMID 20626660]. The compounds present in this pathway represent a subset of the products that can be formed by PMaT1 and PMaT2 in vitro. Further work will be required to understand the biologically relevant substrates of these enzymes and to gain a better understanding of how both glycosylation and subsequent malonylation of compounds contribute to plant defense against both xenobiotics and endogenously produced harmful compounds [PMID 20626660].

Reactions in order:
1. 2-naphthol + UDP-α-D-glucose => 2-naphthol glucoside + UDP + H+ (EC 2.4.1.35; RXN-12696)
   enzyme: phenol beta-glucosyltransferase, encoded by Zm00033ab216880
2. 2-naphthol glucoside + malonyl-CoA => 2-naphthol 6'-O-malonylglucoside + coenzyme A (EC 2.3.1; RXN-12695)
   no enzyme is linked to this step in the database
3. 1-naphthol + UDP-α-D-glucose => 1-naphthol glucoside + UDP + H+ (EC 2.4.1.35; RXN-12698)
   no enzyme is linked to this step in the database
4. 1-naphthol glucoside + malonyl-CoA => 1-naphthol 6'-O-malonylglucoside + coenzyme A (EC 2.3.1; RXN-12697)
   no enzyme is linked to this step in the database
5. 4-methylumbelliferyl glucoside + malonyl-CoA => 4-methylumbelliferone 6'-O-malonylglucoside + coenzyme A (EC 2.3.1; RXN-12699)
   no enzyme is linked to this step in the database

Genes (1): Zm00033ab216880
